Organism: Chinchilla lanigera
Source: Rat Genome Database Pathway Ontology annotations
Evidence codes: ISO sequence orthology

Genes annotated directly (5):
- Fth1 (ferritin heavy chain 1): ISO PMID:25119494
- Ftl (ferritin light chain): ISO PMID:25119494
- Ftmt (ferritin mitochondrial): ISO PMID:25661197
- Pcbp1 (poly(rC) binding protein 1): ISO PMID:25661197
- Pcbp2 (poly(rC) binding protein 2): ISO PMID:25661197

Pathway: iron storage pathway
The main storage system for iron is represented by ferritin. The iron entering the cell is in its ferrous Fe(II) form. It is oxidized to the stored ferric Fe(III) by the oxidase activity of ferritin heavy chain. Neuromelanin pigment, abundant in the dopaminergic neurons of the substantia nigra, is known as a metal chelator and is the storage form of iron in these cells.
Identifier: PW:0000592
Parent terms: part of iron homeostasis pathway
